A KEGG organism pathway
Organism: Aquicella siphonis (Prokaryotes > Bacteria > other Gammaproteobacteria > Aquicella)
The steps and any description are KEGG's general ones. This genome's genes are matched to them by orthology.

[Genes]
recJ (AQUSIP_15840): Single-stranded-DNA-specific exonuclease RecJ [K07462; EC 3.1.-.-]
ssb (AQUSIP_19140): Single-stranded DNA-binding protein [K03111]
recF (AQUSIP_22190): DNA replication and repair protein RecF [K03629]
recO (AQUSIP_11130): DNA repair protein RecO [K03584]
recR (AQUSIP_14810): Recombination protein RecR [K06187]
recA (AQUSIP_15580): Protein RecA [K03553]
polA (AQUSIP_22250): DNA polymerase I [K02335; EC 2.7.7.7]
ruvA (AQUSIP_05820): Holliday junction ATP-dependent DNA helicase RuvA [K03550]
ruvB (AQUSIP_05830): Holliday junction ATP-dependent DNA helicase RuvB [K03551; EC 5.6.2.4]
ruvC (AQUSIP_05800): Crossover junction endodeoxyribonuclease RuvC [K01159; EC 3.1.21.10]
recG (AQUSIP_04100): ATP-dependent DNA helicase RecG [K03655; EC 5.6.2.4]
dnaE (AQUSIP_10790): DNA polymerase III subunit alpha [K02337; EC 2.7.7.7]
dnaN (AQUSIP_22200): DNA polymerase III subunit beta [K02338; EC 2.7.7.7]
dnaX (AQUSIP_14780): DNA polymerase III subunit tau [K02343; EC 2.7.7.7]
holA (AQUSIP_15410): DNA polymerase III subunit delta [K02340; EC 2.7.7.7]
holB (AQUSIP_12140): DNA polymerase III subunit delta' [K02341; EC 2.7.7.7]
dnaQ (AQUSIP_11730): DNA polymerase III subunit epsilon [K02342; EC 2.7.7.7]
holC (AQUSIP_10910): DNA polymerase III subunit chi [K02339; EC 2.7.7.7]
priA (AQUSIP_01150): Primosomal protein N' [K04066; EC 5.6.2.4]

This pathway is Homologous recombination - Aquicella siphonis.
KEGG pathway asip03440
Class: Genetic Information Processing > Replication and repair
